Aromatic amino acid biosynthesis in Isorropodon fossajaponicum endosymbiont JTNG4

Genome GCF_016592615.1 (Gammaproteobacteria); 17 of 23 orthologous groups present.

- AroG1, 3-deoxy-D-arabino-heptulosonate 7-phosphate (DAHP) synthase (COG0722; EC 2.5.1.54): CVFO_RS01970 (WP_201339917.1, 355 aa)
- AroB, 3-dehydroquinate synthetase (COG0337; EC 4.2.3.4): CVFO_RS06555 (WP_201339259.1, 359 aa)
- AroQ, 3-dehydroquinate dehydratase (COG0757; EC 4.2.1.10): CVFO_RS01515 (WP_201339831.1, 149 aa)
- AroE, Shikimate 5-dehydrogenase (COG0169; EC 1.1.1.25): CVFO_RS01435 (WP_201340371.1, 267 aa)
- AroK, Shikimate kinase (COG0703; EC 2.7.1.71): CVFO_RS01640 (WP_201339851.1, 173 aa)
- AroA, 5-enolpyruvylshikimate-3-phosphate synthase (COG0128; EC 2.5.1.19): CVFO_RS03010 (WP_201340126.1, 433 aa)
- AroC, Chorismate synthase (COG0082; EC 4.2.3.5): CVFO_RS01375 (WP_201339810.1, 365 aa)
- PheA, Chorismate mutase (COG1605; EC 5.4.99.5): CVFO_RS02995 (WP_201340123.1, 359 aa)
- PheA2, Prephenate dehydratase (COG0077; EC 4.2.1.51): CVFO_RS02995 (WP_201340123.1, 359 aa)
- TyrA, Prephenate dehydrogenase (COG0287; EC 1.3.1.12): CVFO_RS03005 (WP_201340125.1, 284 aa)
- TrpE, Anthranilate/para-aminobenzoate synthases component I (COG0147): CVFO_RS00740 (WP_201339698.1, 484 aa), CVFO_RS02785 (WP_201340087.1, 429 aa)
- PabA, Anthranilate/para-aminobenzoate synthase component II (glutamine amidotransferase) (COG0512): CVFO_RS00540 (WP_201339670.1, 195 aa)
- TrpD, Anthranilate phosphoribosyltransferase glycosyltransferase domain (COG0547; EC 2.4.2.18): CVFO_RS05395 (WP_201339029.1, 354 aa), CVFO_RS06730 (WP_201339286.1, 339 aa)
- TrpF, Phosphoribosylanthranilate isomerase (COG0135; EC 5.3.1.24): CVFO_RS07075 (WP_201339338.1, 201 aa)
- TrpC, Indole-3-glycerol phosphate synthase (COG0134; EC 4.1.1.48): CVFO_RS08465 (WP_201339560.1, 265 aa)
- TrpA, Tryptophan synthase alpha chain (COG0159; EC 4.2.1.20): CVFO_RS06995 (WP_201339324.1, 265 aa)
- TrpB, Tryptophan synthase beta chain (COG0133; EC 4.2.1.20): CVFO_RS07060 (WP_201339335.1, 401 aa)
Not found in this genome: AroGA (COG2876), AroG2 (COG3200), AroD (COG0710), AroK2 (COG1685), AroH (COG4401), TrpB2 (COG1350)
